Trehalose biosynthesis in Parapedobacter composti

Class: Glycan biosynthesis. Proteins placed by automatic annotation (unreviewed entries).

Member: alpha,alpha-trehalose-phosphate synthase (UDP-forming) (EC 2.4.1.15). Genes: SAMN05421747_10992 (A0A1I1IK86)
  D-glucose 6-phosphate + UDP-alpha-D-glucose = alpha,alpha-trehalose 6-phosphate + UDP + H(+) [RHEA:18889]
Other members. Genes: SAMN05421747_10948 (A0A1I1IFZ8)
